Organism: Phytomonospora endophytica. Proteins placed by automatic annotation (unreviewed entries).

Sub-pathway: sulfite from sulfate
Step 1 of 3: sulfate adenylyltransferase (EC 2.7.7.4). Genes: cysN (HNR73_004551, A0A841FXI1)
  sulfate + ATP + H(+) = adenosine 5'-phosphosulfate + diphosphate [RHEA:18133]

Pathway: hydrogen sulfide biosynthesis (sulfur metabolism) in Phytomonospora endophytica.
